Pathway: Pinene, camphor and geraniol degradation - Enterobacter dykesii
KEGG pathway edy00907
Organism: Enterobacter dykesii (Prokaryotes > Bacteria > Enterobacteria > Enterobacter)
Derived from the reference map by orthology, which does not show that the pathway is active here.
Class: Metabolism > Metabolism of terpenoids and polyketides

[Reactions]
- Geraniol => Geranial. Geraniol + NADP+ <=> Geranial + NADPH + H+ (R03581, EC 1.1.1.183). Catalysed by alcohol/geraniol dehydrogenase (NADP+): F0320_19250.
- 7-Methyl-3-oxo-6-octenoyl-CoA => 5-Methylhex-4-enoyl-CoA. 7-Methyl-3-oxo-6-octenoyl-CoA + CoA <=> 5-Methylhex-4-enoyl-CoA + Acetyl-CoA (R08091, EC 2.3.1.16). Catalysed by acetyl-CoA acyltransferase: fadI (F0320_15300), fadA (F0320_20620).
- (2E)-5-Methylhexa-2,4-dienoyl-CoA => 3-Hydroxy-5-methylhex-4-enoyl-CoA. (2E)-5-Methylhexa-2,4-dienoyl-CoA + H2O <=> 3-Hydroxy-5-methylhex-4-enoyl-CoA (R08093, EC 4.2.1.17). Catalysed by enoyl-CoA hydratase: F0320_10060; 3-hydroxyacyl-CoA dehydrogenase / enoyl-CoA hydratase / 3-hydroxybutyryl-CoA epimerase: fadJ (F0320_15295); 3-hydroxyacyl-CoA dehydrogenase / enoyl-CoA hydratase / 3-hydroxybutyryl-CoA epimerase / enoyl-CoA isomerase: fadB (F0320_20615).
- 3-Hydroxy-5-methylhex-4-enoyl-CoA => 5-Methyl-3-oxo-4-hexenoyl-CoA. 3-Hydroxy-5-methylhex-4-enoyl-CoA + NAD+ <=> 5-Methyl-3-oxo-4-hexenoyl-CoA + NADH + H+ (R08094, EC 1.1.1.35). Catalysed by 3-hydroxyacyl-CoA dehydrogenase / enoyl-CoA hydratase / 3-hydroxybutyryl-CoA epimerase: fadJ; 3-hydroxyacyl-CoA dehydrogenase / enoyl-CoA hydratase / 3-hydroxybutyryl-CoA epimerase / enoyl-CoA isomerase: fadB.
- 5-Methyl-3-oxo-4-hexenoyl-CoA => 3-Methylcrotonyl-CoA. 5-Methyl-3-oxo-4-hexenoyl-CoA + CoA <=> 3-Methylcrotonyl-CoA + Acetyl-CoA (R08095, EC 2.3.1.16). Catalysed by acetyl-CoA acyltransferase: fadI, fadA.
- cis-2-Methyl-5-isopropylhexa-2,5-dienoyl-CoA => 3-Hydroxy-2,6-dimethyl-5-methylene-heptanoyl-CoA. cis-2-Methyl-5-isopropylhexa-2,5-dienoyl-CoA + H2O <=> 3-Hydroxy-2,6-dimethyl-5-methylene-heptanoyl-CoA (R06411, EC 4.2.1.17). Catalysed by enoyl-CoA hydratase: F0320_10060; 3-hydroxyacyl-CoA dehydrogenase / enoyl-CoA hydratase / 3-hydroxybutyryl-CoA epimerase: fadJ; 3-hydroxyacyl-CoA dehydrogenase / enoyl-CoA hydratase / 3-hydroxybutyryl-CoA epimerase / enoyl-CoA isomerase: fadB.
- trans-2-Methyl-5-isopropylhexa-2,5-dienoyl-CoA => 3-Hydroxy-2,6-dimethyl-5-methylene-heptanoyl-CoA. trans-2-Methyl-5-isopropylhexa-2,5-dienoyl-CoA + H2O <=> 3-Hydroxy-2,6-dimethyl-5-methylene-heptanoyl-CoA (R06412, EC 4.2.1.17). Catalysed by enoyl-CoA hydratase: F0320_10060; 3-hydroxyacyl-CoA dehydrogenase / enoyl-CoA hydratase / 3-hydroxybutyryl-CoA epimerase: fadJ; 3-hydroxyacyl-CoA dehydrogenase / enoyl-CoA hydratase / 3-hydroxybutyryl-CoA epimerase / enoyl-CoA isomerase: fadB.
- Nerol => cis-Citral. Nerol + NADP+ <=> cis-Citral + NADPH + H+ (R08083, EC 1.1.1.183). Catalysed by alcohol/geraniol dehydrogenase (NADP+): F0320_19250.
